Organism: Eucalyptus grandis
Source: EgrandisCyc enzyme list, placed on PMN pathways by enzyme name (computationally predicted pathway/genome database)

Steps:
1. a jasmonate + dioxygen + NADPH + H+ => tuberonic acid + NADP+ + H2O (EC 1.14.13.dl)
   no enzyme is linked to this step in the database
2. tuberonic acid + 3'-phosphoadenylyl-sulfate => adenosine 3',5'-bisphosphate + a 12-hydroxyjasmonate sulfate + H+ (EC 2.8.2)
   enzyme: 12-hydroxyjasmonate sulfotransferase, encoded by Eucgr.L02084, Eucgr.E02403, Eucgr.J00070, Eucgr.J00075, Eucgr.J00073, Eucgr.J00077, Eucgr.J00080, Eucgr.J00079, Eucgr.J00069, Eucgr.J00074, Eucgr.J00078, Eucgr.J00071, Eucgr.C03136, Eucgr.C02125

Genes (14): Eucgr.L02084, Eucgr.E02403, Eucgr.J00070, Eucgr.J00075, Eucgr.J00073, Eucgr.J00077, Eucgr.J00080, Eucgr.J00079, Eucgr.J00069, Eucgr.J00074, Eucgr.J00078, Eucgr.J00071, Eucgr.C03136, Eucgr.C02125

The pathway described above is: hydroxyjasmonate sulfate biosynthesis

Identifier: PWY-6235
Synonyms: OHJA sulfate biosynthesis; hydroxyjasmonic acid sulfate biosynthesis
Pathway class: Jasmonate Biosynthesis
Linked pathways: a jasmonate -> jasmonic acid biosynthesis; (-)-jasmonate -> jasmonic acid biosynthesis
Evidence in the reference record: experimental
References: PMID 12637544

Summary (from the reference record of this pathway):
Jasmonates are an important class of compounds, related to jasmonic acid, found in many, if not all, plant species. These compounds may participate in a number of biological processes including resistance to herbivores and some pathogens, senescence, reproductive development, and protection against ozone (reviewed in [PMID 19025383, 16807821, 17513307]). Many different jasmonate precursors and jasmonate derivatives, including trans-12-hydroxyjasmonate (12-OHJA) and a 12-hydroxyjasmonate sulfate (12-OHJA sulfate) have been identified throughout the plant kingdom [PMID 17995915]. No biological activity has been attributed to the sulfated 12-OHJA derivative. Unlike the active compound, methyl JA, a 12-hydroxyjasmonate sulfate does not inhibit germination or root elongation in tomato seedlings [PMID 17995915]. Moreover, this is not likely to be a hydrolyzable storage form of hydroxyjasmonate because the Arabidopsis genome is not predicted to encode sulfatases [PMID 12637544]. The biological relevance of 12-OHJA is more ambiguous. trans-12-hydroxyjasmonate behaves the same as a 12-hydroxyjasmonate sulfate in root growth and germination assays in tomato, suggesting that it is also biologically inactive in that species [PMID 17995915]. However, 12-OHJA can induce tuber formation in potatoes. 12-OHJA also prompts distinct sets of transcriptional changes when compared to other jasmonates in tomato [PMID 17995915]. Neither of these compounds has been functionally characterized in Arabidopsis thaliana. Two enzymes are required for this biological pathway. To date, no hydroxylase capable of catalyzing the formation of trans-12-hydroxyjasmonate or an 11-hydroxyjasmonate have been identified. But, in vitro analyses have led to the indentification of an enzyme, sulfotransferase, capable of acting on both these substrates [PMID 12637544]. As seen with other aspects of the JA biosynthetic pathway, there may be multiple levels of regulation controlling the synthesis of these compounds. For example, transcript levels of the ST2A enzyme are up-regulated by its substrate, trans-12-hydroxyjasmonate indicating a possible feed-forward loop to tightly regulate the level of free 12-OHJA in Arabidopsis thaliana [PMID 12637544].
